Organism: Thermococcus chitonophagus. Proteins placed by automatic annotation (unreviewed entries).

Other members. Genes: A3L04_01630 (A0A160VQJ2)

Pathway: coenzyme F420 biosynthesis (cofactor biosynthesis) in Thermococcus chitonophagus.
